Protoheme biosynthesis in Lysobacter concretionis Ko07 = DSM 16239

Class: Porphyrin-containing compound metabolism. Proteins placed by automatic annotation (unreviewed entries).

Sub-pathway: protoheme from protoporphyrin-IX
Step 1 of 1: protoporphyrin ferrochelatase (EC 4.98.1.1); coproporphyrin ferrochelatase (EC 4.99.1.9). Genes: hemH (N792_00370, A0A0A0EP13)
  heme b + 2 H(+) = protoporphyrin IX + Fe(2+) [RHEA:22584]
  Fe-coproporphyrin III + 2 H(+) = coproporphyrin III + Fe(2+) [RHEA:49572]

Not placed at a step:
Other members. Genes: N792_11405 (A0A0A0EMM9)
